# Exopolysaccharide biosynthesis - Trinickia violacea
KEGG pathway tvl00543
Organism: Trinickia violacea (Prokaryotes > Bacteria > Betaproteobacteria > Trinickia)
Genes are placed on KEGG's reference pathway by orthology. The organism may not use every step.
Only part of this genome's gene assignments is listed here.
Class: Metabolism > Glycan biosynthesis and metabolism

[Genes]
- cysE (FAZ95_08775): serine O-acetyltransferase [K00640; EC 2.3.1.30]
- FAZ95_22210: serine acetyltransferase [K00640; EC 2.3.1.30]
- wcaI (FAZ95_17995): putative colanic acid biosynthesis glycosyltransferase WcaI [K03208]
